5-phospho-alpha-D-ribose 1-diphosphate biosynthesis in Callithrix jacchus

Class: Metabolic intermediate biosynthesis. Proteins placed by automatic annotation (unreviewed entries).

Sub-pathway: 5-phospho-alpha-D-ribose 1-diphosphate from D-ribose 5-phosphate (route I)
Step 1 of 1: ribose-phosphate diphosphokinase (EC 2.7.6.1). Genes: PRPS2 (U3D7G8), ENSCJAG00000047794.3 (A0A2R8MRN4)
  D-ribose 5-phosphate + ATP = 5-phospho-alpha-D-ribose 1-diphosphate + AMP + H(+) [RHEA:15609]

Not placed at a step:
Other members. Genes: PRPS1 (F7HZU6), ENSCJAG00000007891.5 (A0A2R8N2N1), PRPS1L1 (A0A2R8N7F1)
